Pyruvate metabolism in Methyloceanibacter marginalis R 67177
Subsystem of EMBL GEMs Methyloceanibacter marginalis R 67177, a genome-scale metabolic model of Methyloceanibacter marginalis R 67177. It holds 6 reactions and 2 genes.
The model file names no subsystems; reactions are grouped by the subsystem or pathway that their identifiers have in BiGG, VMH, KEGG or MetaCyc, so a group may be only a fragment of its pathway.

1. Acetyl-CoA synthetase, EC 6.2.1.1
   Acetate + ATP + CoA => Acetyl-CoA + AMP + Diphosphate  (cytosol)
   Genes: WP_069623357.1

2. Lactate racemase, EC 5.1.2.1
   L-Lactate <=> D-Lactate  (cytosol)

3. D-lactate dehydrogenase, EC 1.1.1.28
   D-Lactate + NAD+ <=> H+ + NADH + Pyruvate  (cytosol)

4. Pyruvate Oxidase (2)
   H+ + H2O + 1.5 O2 + Phosphate + Pyruvate => Acetyl phosphate + CO2 + 2 Hydrogen peroxide  (cytosol)

5. Alcohol dehydrogenase  reverse rxn  acetaldehyde   ethanol, EC 1.1.1.71
   Acetaldehyde + H+ + NADH => Ethanol + NAD+  (cytosol)
   Genes: WP_069624224.1

6. Alcohol dehydrogenase (ethanol), EC 1.1.1.71
   Ethanol + NAD+ <=> Acetaldehyde + H+ + NADH  (cytosol)
   Genes: WP_069624224.1

Genes: WP_069623357.1, WP_069624224.1